One subsystem of EMBL GEMs Bacillus chagannorensis DSM 18086, a genome-scale metabolic model of Bacillus chagannorensis DSM 18086: 3 reactions and 1 gene.
The model file names no subsystems; reactions are grouped by the subsystem or pathway that their identifiers have in BiGG, VMH, KEGG or MetaCyc, so a group may be only a fragment of its pathway.

1. Fatty acid  CoA ligase  hexadecanoate, EC 6.2.1.3
   ATP + CoA + Hexadecanoate (n-C16:0) -> AMP + Palmitoyl-CoA (n-C16:0CoA) + Diphosphate  (cytosol)
   Genes: WP_026697256.1

2. Fatty acid  CoA ligase  hexadecenoate
   ATP + CoA + Hexadecenoate (n-C16:1) -> AMP + Hexadecenoyl-CoA (n-C16:1CoA) + Diphosphate  (cytosol)
   Genes: WP_026697256.1

3. Fatty acid  CoA ligase  octadecenoate
   ATP + CoA + Octadecenoate (n-C18:1) -> AMP + Octadecenoyl-CoA (n-C18:1CoA) + Diphosphate  (cytosol)
   Genes: WP_026697256.1

Subsystem: Fatty acid activation